Guanine degradation in Drosophila sechellia

Class: Purine metabolism. Proteins placed by automatic annotation (unreviewed entries).

Sub-pathway: xanthine from guanine
Step 1 of 1: guanine deaminase (EC 3.5.4.3). Genes: Dsec\GM10723 (Dsec_GM10723, B4I3K0)
  guanine + H2O + H(+) = xanthine + NH4(+) [RHEA:14665]
